EMBL GEMs Pedobacter luteus DSM 22385: Cell Envelope Biosynthesis
Organism: Pedobacter luteus DSM 22385
105 reactions and 34 genes.
The model file names no subsystems; reactions are grouped by the subsystem or pathway that their identifiers have in BiGG, VMH, KEGG or MetaCyc, so a group may be only a fragment of its pathway.

reaction | equation | compartment | EC | gene rule | PMID
3OAR40: 3-oxoacyl-[acyl-carrier-protein] reductase (n-C4:0) | Acetoacetyl-ACP + H+ + NADPH ⇌ (3R)-3-Hydroxyacyl-[acyl-carrier protein] + NADP+ | cytosol | 1.1.1.100 | WP_079701853.1 or WP_079702168.1 or WP_079703923.1 | -
3HAD40: 3-hydroxyacyl-[acyl-carrier-protein] dehydratase (n-C4:0) | (3R)-3-Hydroxyacyl-[acyl-carrier protein] → But-2-enoyl-[acyl-carrier protein] + H2O | cytosol | 4.2.1.58 | - | -
EAR40x: Enoyl-[acyl-carrier-protein] reductase (NADH) (n-C4:0) | But-2-enoyl-[acyl-carrier protein] + H+ + NADH → Butyryl-ACP (n-C4:0ACP) + NAD+ | cytosol | 2.3.1.- | WP_079703287.1 or WP_079703920.1 or WP_079704110.1 | -
3OAS60: 3-oxoacyl-[acyl-carrier-protein] synthase (n-C6:0) | Butyryl-ACP (n-C4:0ACP) + H+ + Malonyl-[acyl-carrier protein] → 3-Oxohexanoyl-[acyl-carrier protein] + Acyl carrier protein + CO2 | cytosol | 2.3.1.86 | WP_079702761.1 or WP_079703314.1 or WP_079703921.1 | -
3OAR60: 3-oxoacyl-[acyl-carrier-protein] reductase (n-C6:0) | 3-Oxohexanoyl-[acyl-carrier protein] + H+ + NADPH ⇌ (R)-3-Hydroxyhexanoyl-[acyl-carrier protein] + NADP+ | cytosol | 2.3.1.86 | WP_079701853.1 or WP_079702168.1 or WP_079703923.1 | -
3HAD60: 3-hydroxyacyl-[acyl-carrier-protein] dehydratase (n-C6:0) | (R)-3-Hydroxyhexanoyl-[acyl-carrier protein] → H2O + Trans-Hex-2-enoyl-[acyl-carrier protein] | cytosol | 4.2.1.59 | - | -
EAR60x: Enoyl-[acyl-carrier-protein] reductase (NADH) (n-C6:0) | H+ + NADH + Trans-Hex-2-enoyl-[acyl-carrier protein] → Hexanoyl-ACP (n-C6:0ACP) + NAD+ | cytosol | 2.3.1.- | WP_079703287.1 or WP_079703920.1 or WP_079704110.1 | -
3OAS80: 3-oxoacyl-[acyl-carrier-protein] synthase (n-C8:0) | H+ + Hexanoyl-ACP (n-C6:0ACP) + Malonyl-[acyl-carrier protein] → 3-Oxooctanoyl-[acyl-carrier protein] + Acyl carrier protein + CO2 | cytosol | 2.3.1.86 | WP_079702761.1 or WP_079703314.1 or WP_079703921.1 | -
3OAR80: 3-oxoacyl-[acyl-carrier-protein] reductase (n-C8:0) | 3-Oxooctanoyl-[acyl-carrier protein] + H+ + NADPH ⇌ (R)-3-Hydroxyoctanoyl-[acyl-carrier protein] + NADP+ | cytosol | 2.3.1.86 | WP_079701853.1 or WP_079702168.1 or WP_079703923.1 | -
3HAD80: 3-hydroxyacyl-[acyl-carrier-protein] dehydratase (n-C8:0) | (R)-3-Hydroxyoctanoyl-[acyl-carrier protein] → H2O + Trans-Oct-2-enoyl-[acyl-carrier protein] | cytosol | 4.2.1.59 | - | -
EAR80x: Enoyl-[acyl-carrier-protein] reductase (NADH) (n-C8:0) | H+ + NADH + Trans-Oct-2-enoyl-[acyl-carrier protein] → NAD+ + Octanoyl-ACP (n-C8:0ACP) | cytosol | 2.3.1.- | WP_079703287.1 or WP_079703920.1 or WP_079704110.1 | -
3OAS100: 3-oxoacyl-[acyl-carrier-protein] synthase (n-C10:0) | H+ + Malonyl-[acyl-carrier protein] + Octanoyl-ACP (n-C8:0ACP) → 3-Oxodecanoyl-[acyl-carrier protein] + Acyl carrier protein + CO2 | cytosol | 2.3.1.86 | WP_079702761.1 or WP_079703314.1 or WP_079703921.1 | -
3OAR100: 3-oxoacyl-[acyl-carrier-protein] reductase (n-C10:0) | 3-Oxodecanoyl-[acyl-carrier protein] + H+ + NADPH ⇌ (R)-3-Hydroxydecanoyl-[acyl-carrier protein] + NADP+ | cytosol | 2.3.1.86 | WP_079701853.1 or WP_079702168.1 or WP_079703923.1 | -
3HAD100: 3-hydroxyacyl-[acyl-carrier-protein] dehydratase (n-C10:0) | (R)-3-Hydroxydecanoyl-[acyl-carrier protein] → H2O + Trans-Dec-2-enoyl-[acyl-carrier protein] | cytosol | 4.2.1.59 | - | -
EAR100x: Enoyl-[acyl-carrier-protein] reductase (NADH) (n-C10:0) | H+ + NADH + Trans-Dec-2-enoyl-[acyl-carrier protein] → Decanoyl-ACP (n-C10:0ACP) + NAD+ | cytosol | 2.3.1.- | WP_079703287.1 or WP_079703920.1 or WP_079704110.1 | -
3OAS120: 3-oxoacyl-[acyl-carrier-protein] synthase (n-C12:0) | Decanoyl-ACP (n-C10:0ACP) + H+ + Malonyl-[acyl-carrier protein] → 3-Oxododecanoyl-[acyl-carrier protein] + Acyl carrier protein + CO2 | cytosol | 2.3.1.86 | WP_079702761.1 or WP_079703314.1 or WP_079703921.1 | -
3OAR120: 3-oxoacyl-[acyl-carrier-protein] reductase (n-C12:0) | 3-Oxododecanoyl-[acyl-carrier protein] + H+ + NADPH ⇌ (R)-3-Hydroxydodecanoyl-[acyl-carrier protein] + NADP+ | cytosol | 2.3.1.86 | WP_079701853.1 or WP_079702168.1 or WP_079703923.1 | -
3HAD120: 3-hydroxyacyl-[acyl-carrier-protein] dehydratase (n-C12:0) | (R)-3-Hydroxydodecanoyl-[acyl-carrier protein] → H2O + Trans-Dodec-2-enoyl-[acyl-carrier protein] | cytosol | 4.2.1.59 | - | -
EAR120x: Enoyl-[acyl-carrier-protein] reductase (NADH) (n-C12:0) | H+ + NADH + Trans-Dodec-2-enoyl-[acyl-carrier protein] → Dodecanoyl-ACP (n-C12:0ACP) + NAD+ | cytosol | 2.3.1.- | WP_079703287.1 or WP_079703920.1 or WP_079704110.1 | -
3OAS140: 3-oxoacyl-[acyl-carrier-protein] synthase (n-C14:0) | Dodecanoyl-ACP (n-C12:0ACP) + H+ + Malonyl-[acyl-carrier protein] → 3-Oxotetradecanoyl-[acyl-carrier protein] + Acyl carrier protein + CO2 | cytosol | 2.3.1.86 | WP_079702761.1 or WP_079703314.1 or WP_079703921.1 | -
3OAR140: 3-oxoacyl-[acyl-carrier-protein] reductase (n-C14:0) | 3-Oxotetradecanoyl-[acyl-carrier protein] + H+ + NADPH ⇌ (R)-3-Hydroxytetradecanoyl-[acyl-carrier protein] + NADP+ | cytosol | 2.3.1.86 | WP_079701853.1 or WP_079702168.1 or WP_079703923.1 | -
3HAD140: 3-hydroxyacyl-[acyl-carrier-protein] dehydratase (n-C14:0) | (R)-3-Hydroxytetradecanoyl-[acyl-carrier protein] → H2O + Trans-Tetradec-2-enoyl-[acyl-carrier protein] | cytosol | 4.2.1.59 | - | -
EAR140x: Enoyl-[acyl-carrier-protein] reductase (NADH) (n-C14:0) | H+ + NADH + Trans-Tetradec-2-enoyl-[acyl-carrier protein] → Myristoyl-ACP (n-C14:0ACP) + NAD+ | cytosol | 2.3.1.- | WP_079703287.1 or WP_079703920.1 or WP_079704110.1 | -
3OAS160: 3-oxoacyl-[acyl-carrier-protein] synthase (n-C16:0) | H+ + Malonyl-[acyl-carrier protein] + Myristoyl-ACP (n-C14:0ACP) → 3-Oxohexadecanoyl-[acyl-carrier protein] + Acyl carrier protein + CO2 | cytosol | 2.3.1.86 | WP_079702761.1 or WP_079703314.1 or WP_079703921.1 | -
3OAR160: 3-oxoacyl-[acyl-carrier-protein] reductase (n-C16:0) | 3-Oxohexadecanoyl-[acyl-carrier protein] + H+ + NADPH ⇌ R-3-hydroxypalmitoyl-[acyl-carrier protein] + NADP+ | cytosol | 2.3.1.86 | WP_079701853.1 or WP_079702168.1 or WP_079703923.1 | -
3HAD160: 3-hydroxyacyl-[acyl-carrier-protein] dehydratase (n-C16:0) | R-3-hydroxypalmitoyl-[acyl-carrier protein] → H2O + Trans-Hexadec-2-enoyl-[acyl-carrier protein] | cytosol | 4.2.1.59 | - | -
EAR160x: Enoyl-[acyl-carrier-protein] reductase (NADH) (n-C16:0) | H+ + NADH + Trans-Hexadec-2-enoyl-[acyl-carrier protein] → NAD+ + Palmitoyl-ACP (n-C16:0ACP) | cytosol | 1.3.1.9 | WP_079703287.1 or WP_079703920.1 or WP_079704110.1 | -
3OAS180: 3-oxoacyl-[acyl-carrier-protein] synthase (n-C18:0) | H+ + Malonyl-[acyl-carrier protein] + Palmitoyl-ACP (n-C16:0ACP) → 3-Oxooctadecanoyl-[acyl-carrier protein] + Acyl carrier protein + CO2 | cytosol | 2.3.1.41 | WP_079702761.1 or WP_079703314.1 or WP_079703921.1 | -
3OAR180: 3-oxoacyl-[acyl-carrier-protein] reductase (n-C18:0) | 3-Oxooctadecanoyl-[acyl-carrier protein] + H+ + NADPH ⇌ (R)-3-Hydroxyoctadecanoyl-[acyl-carrier protein] + NADP+ | cytosol | 1.1.1.100 | WP_079701853.1 or WP_079702168.1 or WP_079703923.1 | -
3HAD180: 3-hydroxyacyl-[acyl-carrier-protein] dehydratase (n-C18:0) | (R)-3-Hydroxyoctadecanoyl-[acyl-carrier protein] → H2O + Trans-octadec-2-enoyl-[acyl-carrier protein] | cytosol | 4.2.1.61 | - | -
EAR180x: Enoyl-[acyl-carrier-protein] reductase (NADH) (n-C18:0) | H+ + NADH + Trans-octadec-2-enoyl-[acyl-carrier protein] → NAD+ + Octadecanoyl-ACP (n-C18:0ACP) | cytosol | 1.3.1.9 | WP_079703287.1 or WP_079703920.1 or WP_079704110.1 | -
EAR180y: Enoyl-[acyl-carrier-protein] reductase (NADPH) (n-C18:0) | H+ + NADPH + Trans-octadec-2-enoyl-[acyl-carrier protein] → NADP+ + Octadecanoyl-ACP (n-C18:0ACP) | cytosol | 1.3.1.10 | WP_079703920.1 or WP_079704110.1 | -
AACPS1: Acyl-[acyl-carrier-protein] synthetase (n-C14:0) | Acyl carrier protein + ATP + Tetradecanoate (n-C14:0) → AMP + Myristoyl-ACP (n-C14:0ACP) + Diphosphate | cytosol | 6.2.1.20 | - | -
AACPS2: Acyl-[acyl-carrier-protein] synthetase  (n-C14:1) | Acyl carrier protein + ATP + Tetradecenoate (n-C14:1) → AMP + Diphosphate + Cis-tetradec-7-enoyl-[acyl-carrier protein] (n-C14:1) | cytosol | 6.2.1.20 | - | -
3OAS161: 3-oxoacyl-[acyl-carrier-protein] synthase (n-C16:1) | H+ + Malonyl-[acyl-carrier protein] + Cis-tetradec-7-enoyl-[acyl-carrier protein] (n-C14:1) → 3-oxo-cis-palm-9-eoyl-[acyl-carrier protein] + Acyl carrier protein + CO2 | cytosol | 2.3.1.41 | WP_079702761.1 or WP_079703314.1 or WP_079703921.1 | -
3OAR161: 3-oxoacyl-[acyl-carrier-protein] reductase (n-C16:1) | 3-oxo-cis-palm-9-eoyl-[acyl-carrier protein] + H+ + NADPH → (R)-3-hydroxy-cis-palm-9-eoyl-[acyl-carrier protein] + NADP+ | cytosol | 1.1.1.100 | WP_079701853.1 or WP_079702168.1 or WP_079703923.1 | -
3HAD161: 3-hydroxyacyl-[acyl-carrier-protein] dehydratase (n-C16:1) | (R)-3-hydroxy-cis-palm-9-eoyl-[acyl-carrier protein] → H2O + Trans-3-cis-9-palmitoleoyl-[acyl-carrier protein] | cytosol | 4.2.1.61 | - | -
EAR161x: Enoyl-[acyl-carrier-protein] reductase (NADH) (n-C16:1) | H+ + NADH + Trans-3-cis-9-palmitoleoyl-[acyl-carrier protein] → Cis-hexadec-9-enoyl-[acyl-carrier protein] (n-C16:1) + NAD+ | cytosol | 1.3.1.9 | WP_079703287.1 or WP_079703920.1 or WP_079704110.1 | -
3OAS181: 3-oxoacyl-[acyl-carrier-protein] synthase (n-C18:1) | H+ + Cis-hexadec-9-enoyl-[acyl-carrier protein] (n-C16:1) + Malonyl-[acyl-carrier protein] → 3-oxo-cis-vacc-11-enoyl-[acyl-carrier protein] + Acyl carrier protein + CO2 | cytosol | 2.3.1.179 | WP_079702761.1 or WP_079703314.1 or WP_079703921.1 | -
3OAR181: 3-oxoacyl-[acyl-carrier-protein] reductase (n-C18:1) | 3-oxo-cis-vacc-11-enoyl-[acyl-carrier protein] + H+ + NADPH → (R)-3-hydroxy-cis-vacc-11-enoyl-[acyl-carrier protein] + NADP+ | cytosol | 1.1.1.100 | WP_079701853.1 or WP_079702168.1 or WP_079703923.1 | -
3HAD181: 3-hydroxyacyl-[acyl-carrier-protein] dehydratase (n-C18:1) | (R)-3-hydroxy-cis-vacc-11-enoyl-[acyl-carrier protein] → H2O + Trans-3-cis-11-vacceoyl-[acyl-carrier protein] | cytosol | 4.2.1.61 | - | -
EAR181x: Enoyl-[acyl-carrier-protein] reductase (NADH) (n-C18:1) | H+ + NADH + Trans-3-cis-11-vacceoyl-[acyl-carrier protein] → NAD+ + Cis-octadec-11-enoyl-[acyl-carrier protein] (n-C18:1) | cytosol | 1.3.1.9 | WP_079703287.1 or WP_079703920.1 or WP_079704110.1 | -
EAR181y: Enoyl-[acyl-carrier-protein] reductase (NADPH) (n-C18:1) | H+ + NADPH + Trans-3-cis-11-vacceoyl-[acyl-carrier protein] → NADP+ + Cis-octadec-11-enoyl-[acyl-carrier protein] (n-C18:1) | cytosol | 1.3.1.10 | WP_079703920.1 or WP_079704110.1 | -
AACPS3: Acyl-[acyl-carrier-protein] synthetase  (n-C16:0) | Acyl carrier protein + ATP + Hexadecanoate (n-C16:0) → AMP + Palmitoyl-ACP (n-C16:0ACP) + Diphosphate | cytosol | 6.2.1.20 | - | -
AACPS4: Acyl-[acyl-carrier-protein] synthetase  (n-C16:1) | Acyl carrier protein + ATP + Hexadecenoate (n-C16:1) → AMP + Cis-hexadec-9-enoyl-[acyl-carrier protein] (n-C16:1) + Diphosphate | cytosol | - | - | -
AACPS7: Acyl-[acyl-carrier-protein] synthetase  (n-C12:0) | Acyl carrier protein + ATP + Dodecanoate (n-C12:0) → AMP + Dodecanoyl-ACP (n-C12:0ACP) + Diphosphate | cytosol | 6.2.1. | - | -
EAR161y: Enoyl-[acyl-carrier-protein] reductase (NADPH) (n-C16:1) | H+ + NADPH + Trans-3-cis-9-palmitoleoyl-[acyl-carrier protein] → Cis-hexadec-9-enoyl-[acyl-carrier protein] (n-C16:1) + NADP+ | cytosol | 1.3.1.10 | WP_079703920.1 or WP_079704110.1 | -
EAR160y: Enoyl-[acyl-carrier-protein] reductase (NADPH) (n-C16:0) | H+ + NADPH + Trans-Hexadec-2-enoyl-[acyl-carrier protein] → NADP+ + Palmitoyl-ACP (n-C16:0ACP) | cytosol | 1.3.1.10 | WP_079703920.1 or WP_079704110.1 | -
EAR140y: Enoyl-[acyl-carrier-protein] reductase (NADPH) (n-C14:0) | H+ + NADPH + Trans-Tetradec-2-enoyl-[acyl-carrier protein] → Myristoyl-ACP (n-C14:0ACP) + NADP+ | cytosol | 2.3.1.86 | WP_079703920.1 or WP_079704110.1 | -
EAR120y: Enoyl-[acyl-carrier-protein] reductase (NADPH) (n-C12:0) | H+ + NADPH + Trans-Dodec-2-enoyl-[acyl-carrier protein] → Dodecanoyl-ACP (n-C12:0ACP) + NADP+ | cytosol | 2.3.1.86 | WP_079703920.1 or WP_079704110.1 | -
EAR100y: Enoyl-[acyl-carrier-protein] reductase (NADPH) (n-C10:0) | H+ + NADPH + Trans-Dec-2-enoyl-[acyl-carrier protein] → Decanoyl-ACP (n-C10:0ACP) + NADP+ | cytosol | 2.3.1.86 | WP_079703920.1 or WP_079704110.1 | -
T2DECAI: Trans-2-decenoyl-ACP isomerase | Trans-Dec-2-enoyl-[acyl-carrier protein] ⇌ Cis-dec-3-enoyl-[acyl-carrier protein] (n-C10:1) | cytosol | - | - | -
3OAS121: 3-oxoacyl-[acyl-carrier-protein] synthase (n-C12:1) | Cis-dec-3-enoyl-[acyl-carrier protein] (n-C10:1) + H+ + Malonyl-[acyl-carrier protein] → 3-oxo-cis-dodec-5-enoyl-[acyl-carrier protein] + Acyl carrier protein + CO2 | cytosol | 2.3.1.41 | WP_079702761.1 or WP_079703314.1 or WP_079703921.1 | -
3OAR121: 3-oxoacyl-[acyl-carrier-protein] reductase (n-C12:1) | 3-oxo-cis-dodec-5-enoyl-[acyl-carrier protein] + H+ + NADPH → (R)-3-hydroxy-cis-dodec-5-enoyl-[acyl-carrier protein] + NADP+ | cytosol | 1.1.1.100 | WP_079701853.1 or WP_079702168.1 or WP_079703923.1 | -
3HAD121: 3-hydroxyacyl-[acyl-carrier-protein] dehydratase (n-C12:1) | (R)-3-hydroxy-cis-dodec-5-enoyl-[acyl-carrier protein] → H2O + Trans-3-cis-5-dodecenoyl-[acyl-carrier protein] | cytosol | 4.2.1.61 | - | -
EAR121x: Enoyl-[acyl-carrier-protein] reductase (NADH) (n-C12:1) | H+ + NADH + Trans-3-cis-5-dodecenoyl-[acyl-carrier protein] → Cis-dodec-5-enoyl-[acyl-carrier protein] (n-C12:1) + NAD+ | cytosol | 1.3.1.9 | WP_079703287.1 or WP_079703920.1 or WP_079704110.1 | -
3OAS141: 3-oxoacyl-[acyl-carrier-protein] synthase (n-C14:1) | Cis-dodec-5-enoyl-[acyl-carrier protein] (n-C12:1) + H+ + Malonyl-[acyl-carrier protein] → 3-oxo-cis-myristol-7-eoyl-[acyl-carrier protein] + Acyl carrier protein + CO2 | cytosol | 2.3.1.41 | WP_079702761.1 or WP_079703314.1 or WP_079703921.1 | -
3OAR141: 3-oxoacyl-[acyl-carrier-protein] reductase (n-C14:1) | 3-oxo-cis-myristol-7-eoyl-[acyl-carrier protein] + H+ + NADPH → (R)-3-hydroxy-cis-myristol-7-eoyl-[acyl-carrier protein] + NADP+ | cytosol | 1.1.1.100 | WP_079701853.1 or WP_079702168.1 or WP_079703923.1 | -
3HAD141: 3-hydroxyacyl-[acyl-carrier-protein] dehydratase (n-C14:1) | (R)-3-hydroxy-cis-myristol-7-eoyl-[acyl-carrier protein] → H2O + Trans-3-cis-7-myristoleoyl-[acyl-carrier protein] | cytosol | 4.2.1.61 | - | -
EAR141x: Enoyl-[acyl-carrier-protein] reductase (NADH) (n-C14:1) | H+ + NADH + Trans-3-cis-7-myristoleoyl-[acyl-carrier protein] → NAD+ + Cis-tetradec-7-enoyl-[acyl-carrier protein] (n-C14:1) | cytosol | 1.3.1.9 | WP_079703287.1 or WP_079703920.1 or WP_079704110.1 | -
EAR141y: Enoyl-[acyl-carrier-protein] reductase (NADPH) (n-C14:1) | H+ + NADPH + Trans-3-cis-7-myristoleoyl-[acyl-carrier protein] → NADP+ + Cis-tetradec-7-enoyl-[acyl-carrier protein] (n-C14:1) | cytosol | 1.3.1.10 | WP_079703920.1 or WP_079704110.1 | -
EAR121y: Enoyl-[acyl-carrier-protein] reductase (NADPH) (n-C12:1) | H+ + NADPH + Trans-3-cis-5-dodecenoyl-[acyl-carrier protein] → Cis-dodec-5-enoyl-[acyl-carrier protein] (n-C12:1) + NADP+ | cytosol | 1.3.1.10 | WP_079703920.1 or WP_079704110.1 | -
EAR80y: Enoyl-[acyl-carrier-protein] reductase (NADPH) (n-C8:0) | H+ + NADPH + Trans-Oct-2-enoyl-[acyl-carrier protein] → NADP+ + Octanoyl-ACP (n-C8:0ACP) | cytosol | 2.3.1.86 | WP_079703920.1 or WP_079704110.1 | -
EAR60y: Enoyl-[acyl-carrier-protein] reductase (NADPH) (n-C6:0) | H+ + NADPH + Trans-Hex-2-enoyl-[acyl-carrier protein] → Hexanoyl-ACP (n-C6:0ACP) + NADP+ | cytosol | 2.3.1.86 | WP_079703920.1 or WP_079704110.1 | -
EAR40y: Enoyl-[acyl-carrier-protein] reductase (NADPH) (n-C4:0) | But-2-enoyl-[acyl-carrier protein] + H+ + NADPH → Butyryl-ACP (n-C4:0ACP) + NADP+ | cytosol | 2.3.1.86 | WP_079703920.1 or WP_079704110.1 | -
ALAALAr: D-alanine-D-alanine ligase (reversible) | 2 D-Alanine + ATP ⇌ ADP + D-Alanyl-D-alanine + H+ + Phosphate | cytosol | 6.3.2.4 | WP_079701311.1 | -
UGMDDS: UDP-N-acetylmuramoyl-L-alanyl-D-glutamyl-meso-2,6-diaminopimeloyl-D-alanyl-D-alanine synthetase | D-Alanyl-D-alanine + ATP + UDP-N-acetylmuramoyl-L-alanyl-D-gamma-glutamyl-meso-2,6-diaminopimelate → ADP + H+ + Phosphate + UDP-N-acetylmuramoyl-L-alanyl-D-glutamyl-meso-2,6-diaminopimeloyl-D-alanyl-D-alanine | cytosol | 6.3.2.10 | WP_079703011.1 | -
PAPPT3: Phospho-N-acetylmuramoyl-pentapeptide-transferase (meso-2,6-diaminopimelate) | Undecaprenyl phosphate + UDP-N-acetylmuramoyl-L-alanyl-D-glutamyl-meso-2,6-diaminopimeloyl-D-alanyl-D-alanine → Undecaprenyl-diphospho-N-acetylmuramoyl-L-alanyl-D-glutamyl-meso-2,6-diaminopimeloyl-D-alanyl-D-alanine + UMP | cytosol | 2.7.8.13 | WP_079703848.1 | -
UAGPT3: UDP-N-acetylglucosamine-N-acetylmuramyl-(pentapeptide)pyrophosphoryl-undecaprenol N-acetylglucosamine transferase | UDP-N-acetyl-D-glucosamine + Undecaprenyl-diphospho-N-acetylmuramoyl-L-alanyl-D-glutamyl-meso-2,6-diaminopimeloyl-D-alanyl-D-alanine → H+ + Undecaprenyl-diphospho-N-acetylmuramoyl-(N-acetylglucosamine)-L-ala-D-glu-meso-2,6-diaminopimeloyl-D-ala-D-ala + UDP | cytosol | 2.4.1.227 | WP_079703845.1 | -
FACOAE160: Fatty-acid-CoA thioesterase (hexadecanoate) | H2O + Palmitoyl-CoA (n-C16:0CoA) → CoA + H+ + Hexadecanoate (n-C16:0) | cytosol | 3.1.2.22 | WP_079700769.1 | -
FACOAL120t2pp: Fatty-acid-CoA ligase (dodecanoate transport via vectoral Co-A coupling) | ATP [cytosol] + CoA [cytosol] + Dodecanoate (n-C12:0) [periplasm] + H+ [periplasm] → AMP [cytosol] + Dodecanoyl-CoA (n-C12:0CoA) [cytosol] + H+ [cytosol] + Diphosphate [cytosol] | several | - | - | -
FACOAE120: Fatty-acid-CoA thioesterase (dodecanoate) | Dodecanoyl-CoA (n-C12:0CoA) + H2O → CoA + Dodecanoate (n-C12:0) + H+ | cytosol | 3.1.2.2 | - | -
FACOAL140t2pp: Fatty-acid-CoA ligase (tetradecanoate transport via vectoral Co-A coupling) | ATP [cytosol] + CoA [cytosol] + H+ [periplasm] + Tetradecanoate (n-C14:0) [periplasm] → AMP [cytosol] + H+ [cytosol] + Diphosphate [cytosol] + Tetradecanoyl-CoA (n-C14:0CoA) [cytosol] | several | - | - | -
FACOAE140: Fatty-acid-CoA thioesterase (tetradecanoate) | H2O + Tetradecanoyl-CoA (n-C14:0CoA) → CoA + H+ + Tetradecanoate (n-C14:0) | cytosol | 3.1.2.2 | WP_079700769.1 | -
FACOAL141t2pp: Fatty-acid-CoA ligase (tetradecenoate transport via vectoral Co-A coupling) | ATP [cytosol] + CoA [cytosol] + H+ [periplasm] + Tetradecenoate (n-C14:1) [periplasm] → AMP [cytosol] + H+ [cytosol] + Diphosphate [cytosol] + Tetradecenoyl-CoA (n-C14:1CoA) [cytosol] | several | - | - | -
FACOAE141: Fatty-acid-CoA thioesterase (tetradecenoate) | H2O + Tetradecenoyl-CoA (n-C14:1CoA) → CoA + H+ + Tetradecenoate (n-C14:1) | cytosol | - | - | -
FACOAL161t2pp: Fatty-acid-CoA ligase (hexadecenoate transport via vectoral Co-A coupling) | ATP [cytosol] + CoA [cytosol] + H+ [periplasm] + Hexadecenoate (n-C16:1) [periplasm] → AMP [cytosol] + H+ [cytosol] + Hexadecenoyl-CoA (n-C16:1CoA) [cytosol] + Diphosphate [cytosol] | several | - | - | -
FACOAE161: Fatty-acid-CoA thioesterase (hexadecenoate) | H2O + Hexadecenoyl-CoA (n-C16:1CoA) → CoA + H+ + Hexadecenoate (n-C16:1) | cytosol | - | WP_079700769.1 | -
FACOAL181t2pp: Fatty-acid-CoA ligase (octadecenoate transport via vectoral Co-A coupling) | ATP [cytosol] + CoA [cytosol] + H+ [periplasm] + Octadecenoate (n-C18:1) [periplasm] → AMP [cytosol] + H+ [cytosol] + Octadecenoyl-CoA (n-C18:1CoA) [cytosol] + Diphosphate [cytosol] | several | - | - | -
G1PACT: Glucosamine-1-phosphate N-acetyltransferase | Acetyl-CoA + D-Glucosamine 1-phosphate → N-Acetyl-D-glucosamine 1-phosphate + CoA + H+ | cytosol | 2.3.1.157 | WP_079701874.1 or WP_079704065.1 | -
UAGDP: UDP-N-acetylglucosamine diphosphorylase | N-Acetyl-D-glucosamine 1-phosphate + H+ + UTP → Diphosphate + UDP-N-acetyl-D-glucosamine | cytosol | 2.7.7.23 | WP_079701874.1 or WP_079704065.1 | -
UAGCVT: UDP-N-acetylglucosamine 1-carboxyvinyltransferase | Phosphoenolpyruvate + UDP-N-acetyl-D-glucosamine → Phosphate + UDP-N-acetyl-3-O-(1-carboxyvinyl)-D-glucosamine | cytosol | 2.5.1.7 | WP_079703961.1 | -
UAPGR: UDP-N-acetylenolpyruvoylglucosamine reductase | H+ + NADPH + UDP-N-acetyl-3-O-(1-carboxyvinyl)-D-glucosamine → NADP+ + UDP-N-acetylmuramate | cytosol | 1.3.1.98 | WP_079703496.1 | -
UAMAS: UDP-N-acetylmuramoyl-L-alanine synthetase | L-Alanine + ATP + UDP-N-acetylmuramate → ADP + H+ + Phosphate + UDP-N-acetylmuramoyl-L-alanine | cytosol | 6.3.2.8 | WP_079703844.1 | -
UAMAGS: UDP-N-acetylmuramoyl-L-alanyl-D-glutamate synthetase | ATP + D-Glutamate + UDP-N-acetylmuramoyl-L-alanine → ADP + H+ + Phosphate + UDP-N-acetylmuramoyl-L-alanyl-D-glutamate | cytosol | 6.3.2.9 | WP_079703847.1 | -
UAAGDS: UDP-N-acetylmuramoyl-L-alanyl-D-glutamyl-meso-2,6-diaminopimelate synthetase | Meso-2,6-Diaminoheptanedioate + ATP + UDP-N-acetylmuramoyl-L-alanyl-D-glutamate → ADP + H+ + Phosphate + UDP-N-acetylmuramoyl-L-alanyl-D-gamma-glutamyl-meso-2,6-diaminopimelate | cytosol | 6.3.2.13 | WP_079703849.1 | -
G1PCTYT: Alpha-D-glucose cytidylyltransferase | CTP + D-Glucose 1-phosphate + H+ ⇌ Diphosphate + CDP-glucose | cytosol | 2.7.7.33 | - | -
CDPGLC46DH: CDP glucose 4 6 dehydratase | CDP-glucose → H2O + CDP-4-dehydro-6-deoxy-D-glucose | cytosol | 4.2.1.45 | - | -
CDP4D6DGLCRx: CDP 4 dehydro 6 deoxyglucose reductase | H+ + NADH + CDP-4-dehydro-6-deoxy-D-glucose → H2O + NAD+ + CDP-4-dehydro-3-6-dideoxy-D-glucose | cytosol | - | - | -
CDPABEQS: CDP abequose synthase | H+ + NADH + CDP-4-dehydro-3-6-dideoxy-D-glucose → NAD+ + CDP-abequose | cytosol | - | - | -
G1PTT: Glucose-1-phosphate thymidylyltransferase | DTTP + D-Glucose 1-phosphate + H+ → DTDPglucose + Diphosphate | cytosol | 2.7.7.24 | WP_079703210.1 | -
TDPGDH: DTDPglucose 4,6-dehydratase | DTDPglucose → DTDP-4-dehydro-6-deoxy-D-glucose + H2O | cytosol | 4.2.1.46 | WP_079704140.1 | -
TDPDRE: DTDP-4-dehydrorhamnose 3,5-epimerase | DTDP-4-dehydro-6-deoxy-D-glucose → DTDP-4-dehydro-6-deoxy-L-mannose | cytosol | 5.1.3.13 | WP_079702617.1 | -
TDPDRR: DTDP-4-dehydrorhamnose reductase | DTDP-4-dehydro-6-deoxy-L-mannose + H+ + NADPH → DTDP-L-rhamnose + NADP+ | cytosol | 1.1.1.133 | WP_079703871.1 | -
GF6PTA: Glutamine-fructose-6-phosphate transaminase | D-Fructose 6-phosphate + L-Glutamine → D-Glucosamine 6-phosphate + L-Glutamate | cytosol | 2.6.1.16 | WP_079702836.1 | -
PGAMT: Phosphoglucosamine mutase | D-Glucosamine 1-phosphate ⇌ D-Glucosamine 6-phosphate | cytosol | 5.4.2.10 | - | -
GLUR: Glutamate racemase | D-Glutamate ⇌ L-Glutamate | cytosol | 5.1.1.3 | WP_079700690.1 | -
MI1PP: Myo-inositol 1-phosphatase | H2O + 1D-myo-Inositol 1-phosphate → Myo-Inositol + Phosphate | cytosol | 3.1.3.25 | WP_079701169.1 | -
OACT: O-antigen Acetyl-Transferase | Acetyl-CoA + Undecaprenyl diphosphate galactose-rhamnose-mannose-abequose → CoA + Undecaprenyl diphosphate galactose-rhamnose-mannose-abequose-acetyl | cytosol | - | - | -
UDCPDP: Undecaprenyl-diphosphatase | H2O + Undecaprenyl diphosphate → H+ + Phosphate + Undecaprenyl phosphate | cytosol | - | WP_079701600.1 or WP_079703632.1 | -
UPLA4NT: Undecaprenyl phosphate 4-amino-4-deoxy L-arabinose synthase | Undecaprenyl phosphate + Uridine 5''-diphospho-{beta}-4-deoxy-4-amino-L-arabinose → Undecaprenyl phosphate-4-amino-4-deoxy-L-arabinose + UDP | cytosol | - | WP_079700590.1 | -
UDCPDPex: Undecaprenyl-diphosphatase (periplasm) | H2O + Undecaprenyl diphosphate → H+ + Phosphate + Undecaprenyl phosphate | extracellular space | - | WP_079703632.1 | -
UDPGD: UDPglucose 6-dehydrogenase | H2O + 2 NAD+ + UDPglucose → 3 H+ + 2 NADH + UDP-D-glucuronate | cytosol | 1.1.1.22 | WP_079702370.1 | -
GDPMNP: GDP-mannose phyrophosphatase | GDP-D-mannose + H2O → GMP + 2 H+ + D-Mannose 1-phosphate | cytosol | 3.6.1.21 | WP_079702486.1 | -
MAN1PT2: Mannose-1-phosphate guanylyltransferase (GDP) | GDP + H+ + D-Mannose 1-phosphate → GDP-D-mannose + Phosphate | cytosol | 2.7.7.22 | WP_079701403.1 | -

Genes: WP_079701853.1, WP_079702168.1, WP_079703923.1, WP_079702761.1, WP_079703314.1, WP_079703921.1, WP_079701311.1, WP_079703287.1, WP_079703920.1, WP_079704110.1, WP_079700769.1, WP_079701874.1, WP_079704065.1, WP_079703210.1, WP_079702486.1, WP_079702836.1, WP_079700690.1, WP_079701403.1, WP_079701169.1, WP_079703848.1, WP_079702617.1, WP_079703871.1, WP_079704140.1, WP_079703849.1, WP_079703961.1, WP_079703845.1, WP_079703847.1, WP_079703844.1, WP_079703496.1, WP_079701600.1, WP_079703632.1, WP_079702370.1, WP_079703011.1, WP_079700590.1